Protoporphyrin-IX biosynthesis in Hyphomonas adhaerens MHS-3

Class: Porphyrin-containing compound metabolism. Proteins placed by automatic annotation (unreviewed entries).

Sub-pathway: 5-aminolevulinate from glycine
Step 1 of 1: 5-aminolevulinate synthase (EC 2.3.1.37). Genes: HAD_12494 (A0A069E159)
  succinyl-CoA + glycine + H(+) = 5-aminolevulinate + CO2 + CoA [RHEA:12921]

Sub-pathway: coproporphyrinogen-III from 5-aminolevulinate
Step 1 of 4: porphobilinogen synthase (EC 4.2.1.24). Genes: HAD_15027 (A0A069E111)
  2 5-aminolevulinate = porphobilinogen + 2 H2O + H(+) [RHEA:24064]
Step 2 of 4: hydroxymethylbilane synthase (EC 2.5.1.61). Genes: hemC (HAD_03235, A0A069E3D7)
  4 porphobilinogen + H2O = hydroxymethylbilane + 4 NH4(+) [RHEA:13185]
Step 4 of 4: uroporphyrinogen decarboxylase (EC 4.1.1.37). Genes: hemE (HAD_04300, A0A069E487)
  uroporphyrinogen III + 4 H(+) = coproporphyrinogen III + 4 CO2 [RHEA:19865]

Sub-pathway: protoporphyrinogen-IX from coproporphyrinogen-III (AdoMet route)
Step 1 of 1: coproporphyrinogen dehydrogenase (EC 1.3.98.3). Genes: HAD_08100 (A0A069E9C3)
  coproporphyrinogen III + 2 S-adenosyl-L-methionine = protoporphyrinogen IX + 2 5'-deoxyadenosine + 2 L-methionine + 2 CO2 [RHEA:15425]

Sub-pathway: protoporphyrin-IX from protoporphyrinogen-IX
Step 1 of 1. Genes: HAD_04310 (A0A069E3U4)
  protoporphyrinogen IX + 3 A = protoporphyrin IX + 3 AH2 [RHEA:62000]
